Organism: Roseovarius azorensis. Proteins placed by automatic annotation (unreviewed entries).

Sub-pathway: L-histidine from 5-phospho-alpha-D-ribose 1-diphosphate
Step 1 of 9: ATP phosphoribosyltransferase (EC 2.4.2.17). Genes: SAMN05443999_11152 (A0A1H7UY78)
  1-(5-phospho-beta-D-ribosyl)-ATP + diphosphate = 5-phospho-alpha-D-ribose 1-diphosphate + ATP [RHEA:18473]
Step 2 of 9: phosphoribosyl-ATP diphosphatase (EC 3.6.1.31). Genes: hisE (SAMN05443999_101345, A0A1H7GP74)
  1-(5-phospho-beta-D-ribosyl)-ATP + H2O = 1-(5-phospho-beta-D-ribosyl)-5'-AMP + diphosphate + H(+) [RHEA:22828]
Step 3 of 9: phosphoribosyl-AMP cyclohydrolase (EC 3.5.4.19); phosphoribosyl-ATP diphosphatase (EC 3.6.1.31). Genes: hisI (SAMN05443999_11238, A0A1H7VCM1)
  1-(5-phospho-beta-D-ribosyl)-5'-AMP + H2O = 1-(5-phospho-beta-D-ribosyl)-5-[(5-phospho-beta-D-ribosylamino)methylideneamino]imidazole-4-carboxamide [RHEA:20049]
  1-(5-phospho-beta-D-ribosyl)-ATP + H2O = 1-(5-phospho-beta-D-ribosyl)-5'-AMP + diphosphate + H(+) [RHEA:22828]
Step 4 of 9: 1-(5-phosphoribosyl)-5-[(5-phosphoribosylamino)methylideneamino]imidazole-4-carboxamide isomerase (EC 5.3.1.16). Genes: hisA (SAMN05443999_101329, A0A1H7GKL3), hisA (SAMN05443999_101347, A0A1H7GMV9)
  1-(5-phospho-beta-D-ribosyl)-5-[(5-phospho-beta-D-ribosylamino)methylideneamino]imidazole-4-carboxamide = 5-[(5-phospho-1-deoxy-D-ribulos-1-ylimino)methylamino]-1-(5-phospho-beta-D-ribosyl)imidazole-4-carboxamide [RHEA:15469]
Step 5 of 9: imidazole glycerol-phosphate synthase (EC 4.3.2.10). Genes: hisF (SAMN05443999_101346, A0A1H7GMN1)
  5-[(5-phospho-1-deoxy-D-ribulos-1-ylimino)methylamino]-1-(5-phospho-beta-D-ribosyl)imidazole-4-carboxamide + L-glutamine = D-erythro-1-(imidazol-4-yl)glycerol 3-phosphate + 5-amino-1-(5-phospho-beta-D-ribosyl)imidazole-4-carboxamide + L-glutamate + H(+) [RHEA:24793]
Step 5 of 9: imidazole glycerol-phosphate synthase (EC 4.3.2.10); glutaminase (EC 3.5.1.2). Genes: hisH (SAMN05443999_101351, A0A1H7GTC9)
  5-[(5-phospho-1-deoxy-D-ribulos-1-ylimino)methylamino]-1-(5-phospho-beta-D-ribosyl)imidazole-4-carboxamide + L-glutamine = D-erythro-1-(imidazol-4-yl)glycerol 3-phosphate + 5-amino-1-(5-phospho-beta-D-ribosyl)imidazole-4-carboxamide + L-glutamate + H(+) [RHEA:24793]
  L-glutamine + H2O = L-glutamate + NH4(+) [RHEA:15889]
Step 6 of 9: imidazoleglycerol-phosphate dehydratase (EC 4.2.1.19). Genes: hisB (SAMN05443999_101352, A0A1H7GP79)
  D-erythro-1-(imidazol-4-yl)glycerol 3-phosphate = 3-(imidazol-4-yl)-2-oxopropyl phosphate + H2O [RHEA:11040]
Step 7 of 9: histidinol-phosphate transaminase (EC 2.6.1.9). Genes: hisC (SAMN05443999_103336, A0A1H7MJA6)
  L-histidinol phosphate + 2-oxoglutarate = 3-(imidazol-4-yl)-2-oxopropyl phosphate + L-glutamate [RHEA:23744]
Step 9 of 9: histidinol dehydrogenase (EC 1.1.1.23). Genes: hisD (SAMN05443999_1165, A0A1H7WN16)
  L-histidinol + 2 NAD(+) + H2O = L-histidine + 2 NADH + 3 H(+) [RHEA:20641]

Pathway: L-histidine biosynthesis (amino-acid biosynthesis) in Roseovarius azorensis.
